Organism: Clostridium bovifaecis. Proteins placed by automatic annotation (unreviewed entries).

Sub-pathway: formate from pyruvate
Step 1 of 1: formate C-acetyltransferase (EC 2.3.1.54). Genes: pflB (GOM49_03575, A0A6I6EPK6)
  formate + acetyl-CoA = pyruvate + CoA [RHEA:11844]

Pathway: pyruvate fermentation (fermentation) in Clostridium bovifaecis.
